# RNA biosynthesis > transcriptional regulation > NIN-like  transcription factor superfamily > transcription factor (RKD)

Organism: Schrenkiella parvula
Source: MapMan bin assignment (PLAZA 5.0)

Genes assigned to this bin (5):
- Sp1g16770
- Sp2g29670
- Sp5g29660
- Sp6g15190
- Sp7g33360

Identifier: 15.5.6.1
Parent bin: RNA biosynthesis > transcriptional regulation > NIN-like  transcription factor superfamily
